# Vesicle trafficking > post-Golgi trafficking > target membrane fusion > membrane fusion complexes > R-type SNARE longin components

Organism: Spirodela polyrhiza
Source: MapMan bin assignment (PLAZA 5.0)

Vesicle trafficking > post-Golgi trafficking > target membrane fusion > membrane fusion complexes > R-type SNARE longin components > VAMP7-group component (8):
- Spipo13G0003200
- Spipo13G0004200
- Spipo18G0034800
- Spipo25G0001400
- Spipo3G0038000
- Spipo5G0033000
- Spipo8G0066900
- Spipo9G0038000

Vesicle trafficking > post-Golgi trafficking > target membrane fusion > membrane fusion complexes > R-type SNARE longin components > YKT6-group component (1):
- Spipo13G0007600

Vesicle trafficking > post-Golgi trafficking > target membrane fusion > membrane fusion complexes > R-type SNARE longin components > SEC22-group component (1):
- Spipo8G0026700

Identifier: 22.3.5.1.5
Parent bin: Vesicle trafficking > post-Golgi trafficking > target membrane fusion > membrane fusion complexes
Child terms with annotated genes: Vesicle trafficking > post-Golgi trafficking > target membrane fusion > membrane fusion complexes > R-type SNARE longin components > VAMP7-group component (8); Vesicle trafficking > post-Golgi trafficking > target membrane fusion > membrane fusion complexes > R-type SNARE longin components > YKT6-group component (1); Vesicle trafficking > post-Golgi trafficking > target membrane fusion > membrane fusion complexes > R-type SNARE longin components > SEC22-group component (1)
